adenosylcobalamin salvage from cobalamin in Hypericibacter adhaerens
Subsystem of Hypericibacter-adhaerens (paromita98/RECONSTRUCTION-OF-GENOME-SCALE-METABOLIC-MODEL), a genome-scale metabolic model of Hypericibacter adhaerens. It holds 4 reactions.

1. ATP:cob(I)yrinic acid-a,c-diamide Cobeta-adenosyltransferase, EC 2.5.1.17
   ATP + Cob(I)yrinate diamide ⇌ Triphosphate + Adenosyl cobyrinate diamide  (cytosol)

2. ATP:cobinamide Cobeta-adenosyltransferase, EC 2.5.1.17
   ATP + Cobinamide ⇌ Triphosphate + Adenosyl cobinamide  (cytosol)

3. ATP:cob(I)alamin Co-beta-adenosyltransferase, EC 2.5.1.17
   ATP + Cbl ⇌ Triphosphate + Calomide  (cytosol)

4. cob(I)alamin adenosyltransferase, EC 2.5.1.17
   H2O + ATP + Cbl → PPi + Phosphate + H+ + Calomide  (cytosol)